Pathway: Benzoate degradation - Parageobacillus sp. KH3-4
KEGG pathway parg00362
Organism: Parageobacillus sp. KH3-4 (Prokaryotes > Bacteria > Bacilli > Parageobacillus)
Genes are placed on KEGG's reference pathway by orthology. The organism may not use every step.
Class: Metabolism > Xenobiotics biodegradation and metabolism

Catechol meta-cleavage, catechol => acetyl-CoA / 4-methylcatechol => propanoyl-CoA (module M00569, complete in this genome)
(1) Catechol => 2-Hydroxymuconate semialdehyde. Catechol + Oxygen <=> 2-Hydroxymuconate semialdehyde (R00816, EC 1.13.11.2). Catalysed by catechol 2,3-dioxygenase: PspKH34_15440; catechol 2,3-dioxygenase: PspKH34_31410.
(2) 2-Hydroxymuconate semialdehyde => 2-Hydroxymuconate. 2-Hydroxymuconate semialdehyde + NAD+ + H2O <=> 2-Hydroxymuconate + NADH + H+ (R02762, EC 1.2.1.85). Catalysed by aminomuconate-semialdehyde/2-hydroxymuconate-6-semialdehyde dehydrogenase: PspKH34_14890, PspKH34_15510.
(3) 2-Hydroxymuconate <=> gamma-Oxalocrotonate (R03966, EC 5.3.2.6). Catalysed by 4-oxalocrotonate tautomerase: PspKH34_14940, PspKH34_15500, ywhB (PspKH34_37200).
(4) gamma-Oxalocrotonate => 2-Hydroxy-2,4-pentadienoate. gamma-Oxalocrotonate <=> 2-Hydroxy-2,4-pentadienoate + CO2 (R02602, EC 4.1.1.77). Catalysed by 2-oxo-3-hexenedioate decarboxylase: PspKH34_14930, PspKH34_15490.
- Alternative to steps 2-4: 2-Hydroxymuconate semialdehyde => 2-Hydroxy-2,4-pentadienoate. 2-Hydroxy-2,4-pentadienoate + Formate <=> 2-Hydroxymuconate semialdehyde + H2O (R02604, EC 3.7.1.9). Catalysed by 2-hydroxymuconate-semialdehyde hydrolase: PspKH34_15450.
(5) 2-Hydroxy-2,4-pentadienoate => 4-Hydroxy-2-oxopentanoate. 2-Hydroxy-2,4-pentadienoate + H2O <=> 4-Hydroxy-2-oxopentanoate (R02601, EC 4.2.1.80). Catalysed by 2-keto-4-pentenoate hydratase: PspKH34_14900, PspKH34_15460.
(6) 4-Hydroxy-2-oxopentanoate => Pyruvate + Acetaldehyde. Acetaldehyde + Pyruvate <=> 4-Hydroxy-2-oxopentanoate (R00750, EC 4.1.3.39). Catalysed by 4-hydroxy 2-oxovalerate aldolase: PspKH34_14920, PspKH34_15480.
(7) Acetaldehyde <=> Acetyl-CoA. Acetaldehyde + CoA + NAD+ <=> Acetyl-CoA + NADH + H+ (R00228, EC 1.2.1.10). Catalysed by acetaldehyde dehydrogenase: PspKH34_14910; acetaldehyde/propanal dehydrogenase: PspKH34_15470.
(8) New starting compound: 4-Methylcatechol => 2-Hydroxy-5-methyl-cis,cis-muconic semialdehyde. 4-Methylcatechol + Oxygen <=> 2-Hydroxy-5-methyl-cis,cis-muconic semialdehyde (R05295, EC 1.13.11.2). Catalysed by catechol 2,3-dioxygenase: PspKH34_15440; catechol 2,3-dioxygenase: PspKH34_31410.
(9) 2-Hydroxy-5-methyl-cis,cis-muconic semialdehyde => 2-Hydroxy-5-methyl-cis,cis-muconate. 2-Hydroxy-5-methyl-cis,cis-muconic semialdehyde + NAD+ + H2O <=> 2-Hydroxy-5-methyl-cis,cis-muconate + NADH + H+ (R05353, EC 1.2.1.85). Catalysed by aminomuconate-semialdehyde/2-hydroxymuconate-6-semialdehyde dehydrogenase: PspKH34_14890, PspKH34_15510.
(10) 2-Hydroxy-5-methyl-cis,cis-muconate <=> 2-Oxo-5-methyl-cis-muconate (R05389, EC 5.3.2.6). Catalysed by 4-oxalocrotonate tautomerase: PspKH34_14940, PspKH34_15500, ywhB.
(11) 2-Oxo-5-methyl-cis-muconate => 2-Hydroxy-cis-hex-2,4-dienoate. 2-Oxo-5-methyl-cis-muconate <=> 2-Hydroxy-cis-hex-2,4-dienoate + CO2 (R05374, EC 4.1.1.77). Catalysed by 2-oxo-3-hexenedioate decarboxylase: PspKH34_14930, PspKH34_15490.
- Alternative to steps 9-11: 2-Hydroxy-5-methyl-cis,cis-muconic semialdehyde => 2-Hydroxy-cis-hex-2,4-dienoate. 2-Hydroxy-5-methyl-cis,cis-muconic semialdehyde + H2O <=> Formate + 2-Hydroxy-cis-hex-2,4-dienoate (R05865, EC 3.7.1.9). Catalysed by 2-hydroxymuconate-semialdehyde hydrolase: PspKH34_15450.
(12) 2-Hydroxy-cis-hex-2,4-dienoate => 4-Hydroxy-2-oxohexanoic acid. Reaction R05864. No gene is listed for this step.
(13) 4-Hydroxy-2-oxohexanoic acid => Pyruvate + Propanal. Reaction R05298. No gene is listed for this step.
(14) Propanal => Propanoyl-CoA. Propanal + NAD+ + CoA <=> Propanoyl-CoA + NADH + H+ (R09097, EC 1.2.1.87). Catalysed by acetaldehyde/propanal dehydrogenase: PspKH34_15470.

Further reactions
- Cyclohexane-1-carboxylate => Cyclohexane-1-carbonyl-CoA. Cyclohexane-1-carboxylate + CoA + ATP <=> Cyclohexane-1-carbonyl-CoA + AMP + Diphosphate (R05620, EC 6.2.1.-). Catalysed by cyclohexanecarboxylate-CoA ligase: PspKH34_14810.
- 3-Oxoadipyl-CoA => Succinyl-CoA + Acetyl-CoA. Succinyl-CoA + Acetyl-CoA <=> CoA + 3-Oxoadipyl-CoA (R00829, EC 2.3.1.16). Catalysed by acetyl-CoA acyltransferase: fadA (PspKH34_04730), PspKH34_24850.
- 3-Hydroxypimeloyl-CoA => 3-Oxopimeloyl-CoA. 3-Hydroxypimeloyl-CoA + NAD+ <=> 3-Oxopimeloyl-CoA + NADH + H+ (R05305, EC 1.1.1.35). Catalysed by 3-hydroxyacyl-CoA dehydrogenase: PspKH34_04720.
- 3-Oxopimeloyl-CoA => Glutaryl-CoA. 3-Oxopimeloyl-CoA + CoA <=> Glutaryl-CoA + Acetyl-CoA (R05586, EC 2.3.1.16). Catalysed by acetyl-CoA acyltransferase: fadA, PspKH34_24850.
- Crotonoyl-CoA => (S)-3-Hydroxybutanoyl-CoA. (S)-3-Hydroxybutanoyl-CoA <=> Crotonoyl-CoA + H2O (R03026, EC 4.2.1.17). Catalysed by enoyl-CoA hydratase: PspKH34_14220; enoyl-CoA hydratase: phaB (PspKH34_07910).
- (S)-3-Hydroxybutanoyl-CoA => Acetoacetyl-CoA. (S)-3-Hydroxybutanoyl-CoA + NADP+ <=> Acetoacetyl-CoA + NADPH + H+ (R01976, EC 1.1.1.157). Catalysed by 3-hydroxybutyryl-CoA dehydrogenase: PspKH34_14250, hbd (PspKH34_37080).
- Acetoacetyl-CoA => Acetyl-CoA. 2 Acetyl-CoA <=> CoA + Acetoacetyl-CoA (R00238, EC 2.3.1.16, 2.3.1.9). Catalysed by acetyl-CoA C-acetyltransferase: PspKH34_24850, atoB (PspKH34_37090); acetyl-CoA acyltransferase: fadA, PspKH34_24850.
- Glutaryl-CoA => Glutaconyl-1-CoA. Glutaryl-CoA + Acceptor <=> Glutaconyl-1-CoA + Reduced acceptor (R05579, EC 1.3.99.32). Catalysed by glutaryl-CoA dehydrogenase (non-decarboxylating): PspKH34_33000.
- 3-Sulfocatechol => 2-Hydroxymuconate. 3-Sulfocatechol + Oxygen + H2O <=> 2-Hydroxymuconate + Sulfite (R07795, EC 1.13.11.2). Catalysed by catechol 2,3-dioxygenase: PspKH34_15440; catechol 2,3-dioxygenase: PspKH34_31410.

Modules complete in this genome
- Catechol meta-cleavage, catechol => acetyl-CoA / 4-methylcatechol => propanoyl-CoA (M00569)
